# Glycerolipid metabolism - Olsenella uli
KEGG pathway ols00561
Organism: Olsenella uli (Prokaryotes > Bacteria > Actinomycetota > Olsenella)
Projected from a reference pathway through KEGG orthologs, so not all of it need apply to this organism.
Class: Metabolism > Lipid metabolism

[Reactions]
- Glycerol => sn-Glycerol 3-phosphate. ATP + Glycerol <=> ADP + sn-Glycerol 3-phosphate (R00847, EC 2.7.1.30). Catalysed by glycerol kinase: Olsu_0518.
- Acyl phosphate + sn-Glycerol 3-phosphate => 1-Acyl-sn-glycerol 3-phosphate. Acyl phosphate + sn-Glycerol 3-phosphate <=> 1-Acyl-sn-glycerol 3-phosphate + Orthophosphate (R12241, EC 2.3.1.275). Catalysed by acyl phosphate:glycerol-3-phosphate acyltransferase: Olsu_0430, Olsu_0919.
- 1,2-Diacyl-sn-glycerol => 3-D-Glucosyl-1,2-diacylglycerol. UDP-glucose + 1,2-Diacyl-sn-glycerol <=> UDP + 3-D-Glucosyl-1,2-diacylglycerol (R02689, EC 2.4.1.336). Catalysed by 1,2-diacylglycerol 3-beta-glucosyltransferase: Olsu_1038.
- Glycerone => Glycerone phosphate. Phosphoenolpyruvate + Glycerone <=> Pyruvate + Glycerone phosphate (R01012, EC 2.7.1.121). Catalysed by phosphoenolpyruvate---glycerone phosphotransferase subunit DhaK: Olsu_0400; phosphoenolpyruvate---glycerone phosphotransferase subunit DhaL: Olsu_0401.
- D-Glycerate => 2-Phospho-D-glycerate. D-Glycerate + ATP <=> 2-Phospho-D-glycerate + ADP (R08572, EC 2.7.1.165). Catalysed by glycerate 2-kinase: Olsu_1363.
- Acyl-[acyl-carrier protein] => Acyl phosphate. Acyl-[acyl-carrier protein] + Orthophosphate <=> Acyl phosphate + Acyl-carrier protein (R12240, EC 2.3.1.274). Catalysed by phosphate acyltransferase: Olsu_1051.
